Pathway: Fructose and mannose metabolism - Pantoea ananatis PA13
KEGG pathway paq00051
Organism: Pantoea ananatis PA13 (Prokaryotes > Bacteria > Enterobacteria > Pantoea)
Projected from a reference pathway through KEGG orthologs, so not all of it need apply to this organism.
Class: Metabolism > Carbohydrate metabolism

[Reactions]
D-Fructose 6-phosphate <=> D-Mannose 6-phosphate. D-Mannose 6-phosphate <=> D-Fructose 6-phosphate (R00772, EC 5.3.1.8). Catalysed by mannose-6-phosphate isomerase: PAGR_g2278.
D-Fructose => D-Fructose 6-phosphate. ATP + D-Fructose <=> ADP + D-Fructose 6-phosphate (R00760, EC 2.7.1.4). Catalysed by fructokinase: PAGR_g3256, PAGR_g3946.
D-Fructose 6-phosphate => D-Fructose 1,6-bisphosphate. ATP + D-Fructose 6-phosphate <=> ADP + D-Fructose 1,6-bisphosphate (R00756, EC 2.7.1.11). Catalysed by 6-phosphofructokinase 1: PAGR_g0164, PAGR_g2247.
D-Fructose 1,6-bisphosphate => D-Fructose 6-phosphate. D-Fructose 1,6-bisphosphate + H2O <=> D-Fructose 6-phosphate + Orthophosphate (R00762, EC 3.1.3.11). Catalysed by fructose-1,6-bisphosphatase II: PAGR_g0171; fructose-1,6-bisphosphatase I: PAGR_g0529.
D-Fructose 1,6-bisphosphate <=> D-Glyceraldehyde 3-phosphate. D-Fructose 1,6-bisphosphate <=> Glycerone phosphate + D-Glyceraldehyde 3-phosphate (R01068, EC 4.1.2.13). Catalysed by fructose-bisphosphate aldolase, class II: PAGR_g0612, PAGR_g0714, PAGR_g0715, PAGR_g0879, PAGR_g1648, PAGR_g2244.
D-Glyceraldehyde 3-phosphate <=> Glycerone phosphate (R01015, EC 5.3.1.1). Catalysed by triosephosphate isomerase (TIM): PAGR_g0167.
D-Fructose 1-phosphate <=> Glycerone phosphate + D-Glyceraldehyde (R02568, EC 4.1.2.13). Catalysed by fructose-bisphosphate aldolase, class II: PAGR_g0612, PAGR_g0714, PAGR_g0715, PAGR_g0879, PAGR_g1648, PAGR_g2244.
D-Fructose 1-phosphate => D-Fructose 1,6-bisphosphate. ATP + D-Fructose 1-phosphate <=> ADP + D-Fructose 1,6-bisphosphate (R13203, EC 2.7.1.56). Catalysed by 1-phosphofructokinase: PAGR_g1471.
D-Fructose => D-Fructose 1-phosphate. Protein N(pi)-phospho-L-histidine + D-Fructose <=> Protein histidine + D-Fructose 1-phosphate (R03232, EC 2.7.1.202). Catalysed by fructose PTS system EIIA component: PAGR_g0610, PAGR_g0718, PAGR_g1697; fructose PTS system EIIB component: PAGR_g0717, PAGR_g1698; fructose PTS system EIIBC or EIIC component: PAGR_g0611, PAGR_g0716, PAGR_g1472, PAGR_g1699.
D-Mannose => D-Mannose 6-phosphate. Protein N(pi)-phospho-L-histidine + D-Mannose <=> Protein histidine + D-Mannose 6-phosphate (R02630, EC 2.7.1.191). Catalysed by mannose PTS system EIIAB component: PAGR_g1950; mannose PTS system EIIC component: PAGR_g1949; mannose PTS system EIID component: PAGR_g1948.
2-(alpha-D-Mannosyl)-3-phosphoglycerate => 2-O-(alpha-D-Mannosyl)-D-glycerate. 2-(alpha-D-Mannosyl)-3-phosphoglycerate + H2O <=> 2-O-(alpha-D-Mannosyl)-D-glycerate + Orthophosphate (R05790, EC 3.1.3.70). Catalysed by mannosyl-3-phosphoglycerate phosphatase: PAGR_g1728.
L-Rhamnose <=> L-Rhamnulose (R02437, EC 5.3.1.14). Catalysed by L-rhamnose isomerase: PAGR_g1592.
L-Rhamnulose => L-Rhamnulose 1-phosphate. ATP + L-Rhamnulose <=> ADP + L-Rhamnulose 1-phosphate (R03014, EC 2.7.1.5). Catalysed by rhamnulokinase: PAGR_g1591.
L-Rhamnulose 1-phosphate => (S)-Lactaldehyde + Glycerone phosphate. L-Rhamnulose 1-phosphate <=> Glycerone phosphate + (S)-Lactaldehyde (R02263, EC 4.1.2.19). Catalysed by rhamnulose-1-phosphate aldolase: PAGR_g1593.
alpha-D-Glucose <=> D-Fructose (R00878, EC 5.3.1.5). Catalysed by xylose isomerase: PAGR_g0051, PAGR_g2235.
D-Sorbitol => Sorbitol 6-phosphate. Protein N(pi)-phospho-L-histidine + D-Sorbitol <=> Protein histidine + Sorbitol 6-phosphate (R05820, EC 2.7.1.198). Catalysed by glucitol/sorbitol PTS system EIIA component: PAGR_g3363; glucitol/sorbitol PTS system EIIB component: PAGR_g3362; glucitol/sorbitol PTS system EIIC component: PAGR_g3361.
Sorbitol 6-phosphate <=> D-Fructose 6-phosphate. Sorbitol 6-phosphate + NAD+ <=> D-Fructose 6-phosphate + NADH + H+ (R07133, EC 1.1.1.140). Catalysed by sorbitol-6-phosphate 2-dehydrogenase: PAGR_g3364.
D-Allose => D-Allose 6-phosphate. ATP + D-Allose <=> ADP + D-Allose 6-phosphate (R03576, EC 2.7.1.55). Catalysed by allose kinase: PAGR_g1232.
D-Allulose 6-phosphate <=> D-Fructose 6-phosphate (R09031, EC 5.1.3.-). Catalysed by D-allulose-6-phosphate 3-epimerase: PAGR_g1233.
D-Mannitol 1-phosphate <=> D-Fructose 6-phosphate. D-Mannitol 1-phosphate + NAD+ <=> D-Fructose 6-phosphate + NADH + H+ (R00758, EC 1.1.1.17). Catalysed by mannitol-1-phosphate 5-dehydrogenase: PAGR_g4165.
Mannitol <=> D-Fructose. Mannitol + NAD+ <=> D-Fructose + NADH + H+ (R00868, EC 1.1.1.11). Catalysed by D-arabinitol 4-dehydrogenase: PAGR_g1370.
D-Mannitol 1-phosphate <=> Mannitol. D-Mannitol 1-phosphate + H2O <=> Mannitol + Orthophosphate (R02167, EC 3.1.3.22). Catalysed by mannitol-1-/sugar-/sorbitol-6-phosphatase: PAGR_g1388; mannitol-1-/sugar-/sorbitol-6-/2-deoxyglucose-6-phosphatase: PAGR_g2418.
Mannitol => D-Mannitol 1-phosphate. Protein N(pi)-phospho-L-histidine + Mannitol <=> Protein histidine + D-Mannitol 1-phosphate (R02704, EC 2.7.1.197). Catalysed by mannitol PTS system EIICBA or EIICB component: PAGR_g4164.
